DUMP biosynthesis in Rhizobium chutanense

Class: Pyrimidine metabolism. Proteins placed by automatic annotation (unreviewed entries).

Sub-pathway: dUMP from dCTP (dUTP route)
Step 2 of 2: dUTP diphosphatase (EC 3.6.1.23). Genes: dut (CO666_13070, A0A2A6JDP0)
  dUTP + H2O = dUMP + diphosphate + H(+) [RHEA:10248]
